# Cell cycle organisation > mitosis and meiosis > meiotic recombination > meiotic initiation > transcription factor (MMD1/DUET)

Organism: Tarenaya hassleriana
Source: MapMan bin assignment (PLAZA 5.0)

Genes assigned to this bin (2):
- THA.LOC104805977
- THA.LOC104824122

Identifier: 13.3.5.1.3
Parent bin: Cell cycle organisation > mitosis and meiosis > meiotic recombination > meiotic initiation
